Organism: Fragaria vesca

Inferred computationally, by protein orthology, from the curated rice pathway; names of forms and residue numbers follow that pathway's proteins.

Steps (the source gives no order; links and order are inferred where one step's product is used by another):

1. Localization of GRF4
Inputs: mrna30232.1-v1.0-hybrid [cytosol]
Outputs: mrna30232.1-v1.0-hybrid [nucleoplasm]
Followed by: step 2

2. GRF4 and GIF1 (Transcription factor:coactivator) complex formation
Inputs: mrna30232.1-v1.0-hybrid + mrna16600.1-v1.0-hybrid
Outputs: GRF4:GIF1
Compartment: nucleoplasm
Where:
  GRF4:GIF1 = complex of mrna30232.1-v1.0-hybrid, mrna16600.1-v1.0-hybrid

3. Localization of SPL14
Inputs: Homologues of IPA1 (SPL14) [cytosol]
Outputs: Homologues of IPA1 (SPL14) [nucleoplasm]
Where:
  Homologues of IPA1 (SPL14) = any of mrna04565.1-v1.0-hybrid, mrna26117.1-v1.0-hybrid, mrna22660.1-v1.0-hybrid

4. Localization of SPL16
Inputs: Homologues of SPL16 [cytosol]
Outputs: Homologues of SPL16 [nucleoplasm]
Where:
  Homologues of SPL16 = any of mrna06295.1-v1.0-hybrid, mrna01338.1-v1.0-hybrid

5. Localization of GRF6
Inputs: Homologues of GRF6 [cytosol]
Outputs: Homologues of GRF6 [nucleoplasm]
Where:
  Homologues of GRF6 = any of mrna05636.1-v1.0-hybrid, mrna02620.1-v1.0-hybrid

Participating genes (sub-pathways included) (61): mrna00469.1-v1.0-hybrid, mrna00744.1-v1.0-hybrid, mrna01338.1-v1.0-hybrid, mrna01376.1-v1.0-hybrid, mrna02620.1-v1.0-hybrid, mrna02672.1-v1.0-hybrid, mrna03025.1-v1.0-hybrid, mrna04565.1-v1.0-hybrid, mrna05555.1-v1.0-hybrid, mrna05636.1-v1.0-hybrid, mrna06295.1-v1.0-hybrid, mrna06434.1-v1.0-hybrid, mrna07071.1-v1.0-hybrid, mrna07653.1-v1.0-hybrid, mrna08336.1-v1.0-hybrid, mrna08492.1-v1.0-hybrid, mrna08625.1-v1.0-hybrid, mrna09007.1-v1.0-hybrid, mrna09384.1-v1.0-hybrid, mrna09733.1-v1.0-hybrid, mrna11588.1-v1.0-hybrid, mrna11861.1-v1.0-hybrid, mrna12066.1-v1.0-hybrid, mrna12224.1-v1.0-hybrid, mrna12312.1-v1.0-hybrid, mrna12314.1-v1.0-hybrid, mrna12598.1-v1.0-hybrid, mrna12917.1-v1.0-hybrid, mrna15105.1-v1.0-hybrid, mrna15974.1-v1.0-hybrid, mrna16571.1-v1.0-hybrid, mrna16600.1-v1.0-hybrid, mrna16844.1-v1.0-hybrid, mrna17222.1-v1.0-hybrid, mrna17448.1-v1.0-hybrid, mrna18067.1-v1.0-hybrid, mrna18510.1-v1.0-hybrid, mrna22660.1-v1.0-hybrid, mrna22728.1-v1.0-hybrid, mrna22779.1-v1.0-hybrid, mrna23104.1-v1.0-hybrid, mrna23161.1-v1.0-hybrid, mrna23280.1-v1.0-hybrid, mrna24794.1-v1.0-hybrid, mrna24947.1-v1.0-hybrid, mrna25723.1-v1.0-hybrid, mrna25817.1-v1.0-hybrid, mrna25979.1-v1.0-hybrid, mrna26117.1-v1.0-hybrid, mrna27891.1-v1.0-hybrid, mrna28785.1-v1.0-hybrid, mrna29255.1-v1.0-hybrid, mrna29525.1-v1.0-hybrid, mrna29771.1-v1.0-hybrid, mrna29870.1-v1.0-hybrid, mrna30232.1-v1.0-hybrid, mrna30394.1-v1.0-hybrid, mrna31093.1-v1.0-hybrid, mrna31097.1-v1.0-hybrid, mrna31541.1-v1.0-hybrid, mrna32389.1-v1.0-hybrid

These steps make up the pathway: Regulation of seed size
Plant Reactome R-FVE-9035605

Part of: Seed development
Sub-pathways:
- Brassinosteroid signaling
- Auxin signalling